L-lysine biosynthesis via DAP pathway in Vibrio ishigakensis

Class: Amino-acid biosynthesis. Proteins placed by automatic annotation (unreviewed entries).

Sub-pathway: (S)-tetrahydrodipicolinate from L-aspartate
Step 1 of 4: aspartate kinase (EC 2.7.2.4). Genes: JCM19231_229 (A0A0B8NPG9), JCM19231_4696 (A0A0B8NTN6), JCM19231_461 (A0A0B8PLV4)
  L-aspartate + ATP = 4-phospho-L-aspartate + ADP [RHEA:23776]
Step 3 of 4: 4-hydroxy-tetrahydrodipicolinate synthase (EC 4.3.3.7). Genes: dapA (JCM19231_3269, A0A0B8NZG5)
  L-aspartate 4-semialdehyde + pyruvate = (2S,4S)-4-hydroxy-2,3,4,5-tetrahydrodipicolinate + H2O + H(+) [RHEA:34171]

Sub-pathway: LL-2,6-diaminopimelate from (S)-tetrahydrodipicolinate (succinylase route)
Step 3 of 3: succinyl-diaminopimelate desuccinylase (EC 3.5.1.18). Genes: dapE (JCM19231_3274, A0A0B8NZG9)
  N-succinyl-(2S,6S)-2,6-diaminopimelate + H2O = (2S,6S)-2,6-diaminopimelate + succinate [RHEA:22608]

Sub-pathway: DL-2,6-diaminopimelate from LL-2,6-diaminopimelate
Step 1 of 1: diaminopimelate epimerase (EC 5.1.1.7). Genes: dapF (JCM19231_420, A0A0B8P050)
  (2S,6S)-2,6-diaminopimelate = meso-2,6-diaminopimelate [RHEA:15393]

Sub-pathway: L-lysine from DL-2,6-diaminopimelate
Step 1 of 1: diaminopimelate decarboxylase (EC 4.1.1.20). Genes: JCM19231_421 (A0A0B8NP20)
  meso-2,6-diaminopimelate + H(+) = L-lysine + CO2 [RHEA:15101]
